pyridoxal 5'-phosphate biosynthesis II

Organism: Brassica oleracea var. oleracea
Source: Boleracea_oleraceaCyc enzyme list, placed on PMN pathways by enzyme name (computationally predicted pathway/genome database)

Identifier: PWY-6466
Synonyms: vitamin B6 biosynthesis
Pathway class: Vitamin B6 Biosynthesis
Linked pathways: pyridoxal 5'-phosphate -> 4-amino-2-methyl-5-diphosphomethylpyrimidine biosynthesis II; D-glyceraldehyde 3-phosphate -> Glycolysis; D-ribose 5-phosphate -> pentose phosphate pathway (non-oxidative branch); L-glutamine -> L-glutamine biosynthesis I
Evidence in the reference record: experimental
References: PMID 20919991, 15771487, 16157873, 19523954, 14764090, 12271461, 12649274, 9791124

Summary (from the reference record of this pathway):
Pyridoxal-5'-phosphate (PLP, vitamin B6) is an essential cofactor in all living systems [PMID 7748903]. It plays an important role in amino acid and carbohydrate metabolism and has also been implicated in singlet oxygen resistance [PMID 11701851]. Some anaerobic bacteria, such as E. coli, synthsize pyridoxal 5'-phosphate from D-erythrose-4-phosphate and 1-deoxy-D-xylulose 5-phosphate in a multistep pathway, as described in pyridoxal 5'-phosphate biosynthesis I in MetaCyc. However, most bacteria, as well as archaebacteria, fungi, and plants synthesize PLP in a single complex reaction, as described in here. The reaction is catalyzed by the pyridoxal 5'-phosphate synthase complex, a dimeric complex that includes two different subunits [PMID 16030023]. The glutamine hydrolase subunit (encoded by pdxT) catalyzes the hydrolysis of L-glutamine, producing L-glutamate and ammonia [PMID 14585832]. The ammonia is not released from the enzyme - instead, it is channeled to the active site of the synthase subunit (pdxS) by a 100Å tunnel. The synthase subunit (Pdx1, pdxS) condenses the ammonium with D-ribose-5-phosphate and D-glyceraldehyde-3-phosphate in a complex series of reactions and produces pyridoxal 5'-phosphate [PMID 18271580]. The purified proteins have been used in vitro in a reconstituted system [PMID 15771487], and a detailed model for the enzyme's mechanism has been suggested [PMID 17189272, 18271580, 18260082, 18516049].

Steps:
1. aldehydo-D-ribose 5-phosphate + D-glyceraldehyde 3-phosphate + L-glutamine => H+ + pyridoxal 5'-phosphate + L-glutamate + phosphate + 3 H2O (EC 4.3.3.6; RXN-11322)
   enzyme: pyridoxal 5'-phosphate synthase, encoded by Bo3g001450, Bo1g124790, Bo2g024800, Bo2g001260, Bo4g187460, Bo8g032360, Bo9g143670

Genes (7): Bo3g001450, Bo1g124790, Bo2g024800, Bo2g001260, Bo4g187460, Bo8g032360, Bo9g143670
